Pathway: Carbon fixation in photosynthetic organisms - Mycolicibacterium diernhoferi
KEGG pathway mdf00710
Organism: Mycolicibacterium diernhoferi (Prokaryotes > Bacteria > Actinomycetota > Mycolicibacterium)
Genes are placed on KEGG's reference pathway by orthology. The organism may not use every step.
Class: Metabolism > Energy metabolism

[Reductive pentose phosphate cycle (Calvin cycle) (module M00165, partly present)]
1. CO2 + D-Ribulose 1,5-bisphosphate => 3-Phospho-D-glycerate. Reaction R00024. No gene is listed for this step.
2. 3-Phospho-D-glycerate => 3-Phospho-D-glyceroyl phosphate. ATP + 3-Phospho-D-glycerate <=> ADP + 3-Phospho-D-glyceroyl phosphate (R01512, EC 2.7.2.3). Catalysed by phosphoglycerate kinase: K0O62_13500.
3. 3-Phospho-D-glyceroyl phosphate => D-Glyceraldehyde 3-phosphate. D-Glyceraldehyde 3-phosphate + Orthophosphate + NAD+ <=> 3-Phospho-D-glyceroyl phosphate + NADH + H+ (R01061, EC 1.2.1.12). Catalysed by glyceraldehyde 3-phosphate dehydrogenase (phosphorylating): gap (K0O62_13495).
4. D-Glyceraldehyde 3-phosphate <=> Glycerone phosphate (R01015, EC 5.3.1.1). Catalysed by triosephosphate isomerase (TIM): tpiA (K0O62_13505).
5. D-Glyceraldehyde 3-phosphate + Glycerone phosphate => D-Fructose 1,6-bisphosphate. D-Fructose 1,6-bisphosphate <=> Glycerone phosphate + D-Glyceraldehyde 3-phosphate (R01068, EC 4.1.2.13). Catalysed by fructose-bisphosphate aldolase, class II: fbaA (K0O62_03530).
6. D-Fructose 1,6-bisphosphate => D-Fructose 6-phosphate. D-Fructose 1,6-bisphosphate + H2O <=> D-Fructose 6-phosphate + Orthophosphate (R00762, EC 3.1.3.11). Catalysed by fructose-1,6-bisphosphatase II: glpX (K0O62_22450).
7. D-Fructose 6-phosphate + D-Glyceraldehyde 3-phosphate <=> D-Erythrose 4-phosphate + D-Xylulose 5-phosphate (R01067, EC 2.2.1.1). Catalysed by transketolase: tkt (K0O62_13555).
8. D-Erythrose 4-phosphate + Glycerone phosphate => Sedoheptulose 1,7-bisphosphate. Sedoheptulose 1,7-bisphosphate <=> Glycerone phosphate + D-Erythrose 4-phosphate (R01829, EC 4.1.2.13). Catalysed by fructose-bisphosphate aldolase, class II: fbaA.
9. From the product of step 7: D-Erythrose 4-phosphate + D-Fructose 6-phosphate => Sedoheptulose 7-phosphate + D-Glyceraldehyde 3-phosphate. Sedoheptulose 7-phosphate + D-Glyceraldehyde 3-phosphate <=> D-Erythrose 4-phosphate + D-Fructose 6-phosphate (R08575, EC 2.2.1.2). Catalysed by transaldolase: tal (K0O62_13550).
10. From the product of step 8: Sedoheptulose 1,7-bisphosphate => Sedoheptulose 7-phosphate. Reaction R01845. No gene is listed for this step.
11. Sedoheptulose 7-phosphate + D-Glyceraldehyde 3-phosphate <=> D-Ribose 5-phosphate + D-Xylulose 5-phosphate (R01641, EC 2.2.1.1). Catalysed by transketolase: tkt.
12. D-Ribose 5-phosphate <=> D-Ribulose 5-phosphate (R01056, EC 5.3.1.6). Catalysed by ribose 5-phosphate isomerase B: K0O62_19775.
13. From the product of step 11: D-Xylulose 5-phosphate => D-Ribulose 5-phosphate. D-Ribulose 5-phosphate <=> D-Xylulose 5-phosphate (R01529, EC 5.1.3.1). Catalysed by ribulose-phosphate 3-epimerase: rpe (K0O62_13335).
14. D-Ribulose 5-phosphate => D-Ribulose 1,5-bisphosphate. Reaction R01523. No gene is listed for this step.

[Further reactions]
* Phosphoenolpyruvate => Oxaloacetate. Orthophosphate + Oxaloacetate <=> H2O + Phosphoenolpyruvate + CO2 (R00345, EC 4.1.1.31). Catalysed by phosphoenolpyruvate carboxylase: ppc (K0O62_13515).
